Organism: Aspergillus phoenicis ATCC 13157. Proteins placed by automatic annotation (unreviewed entries).

Sub-pathway: L-kynurenine from L-tryptophan
Step 2 of 2: arylformamidase (EC 3.5.1.9). Genes: M752DRAFT_12217 (A0A370Q198)
  N-formyl-L-kynurenine + H2O = L-kynurenine + formate + H(+) [RHEA:13009]

Pathway: L-tryptophan degradation via kynurenine pathway (amino-acid degradation) in Aspergillus phoenicis ATCC 13157.
